phaeogem Ectocarpus subulatus: palmitoleate biosynthesis I (from (5Z)-dodec-5-enoate)
Organism: Ectocarpus subulatus
9 reactions and 19 genes.

1. RXN-10654
   a (5Z)-dodec-5-enoyl-[acp] + a malonyl-[acp] + H+ → a (7Z)-3-oxotetradec-7-enoyl-[acp] + a soluble [acyl-carrier protein] + CO2  (cytosol)
   Genes: (EsuBft286_14) or (EsuBft304_11) or (EsuBft213_6) or (EsuBft304_11 and EsuBft286_14)

2. RXN-10655
   a (7Z)-3-oxotetradec-7-enoyl-[acp] + NADPH + H+ → a (3R,7Z)-3-hydroxytetradec-7-enoyl-[acp] + NADP+  (cytosol)
   Genes: (EsuBft37_39) or (EsuBft363_13) or (EsuBft295_11 and EsuBft295_12) or (EsuBft1193_8) or (EsuBft448_12) or (EsuBft295_12) or (EsuBft2361_3) or (EsuBft359_6) or (EsuBft1572_7 and EsuBft295_11 and EsuBft295_12 and EsuBft1572_9) or (EsuBft363_13 and EsuBft2361_3)

3. RXN-10656
   a (3R,7Z)-3-hydroxytetradec-7-enoyl-[acp] → a (2E,7Z)-tetradeca-2,7-dienoyl-[acp] + H2O  (cytosol)
   Genes: EsuBft501_10

4. RXN-10657
   a (2E,7Z)-tetradeca-2,7-dienoyl-[acp] + NADH + H+ → a (7Z)-tetradec-7-enoyl-[acp] + NAD+  (cytosol)
   Genes: (EsuBft414_17) or (EsuBft343_18)

5. RXN-10658
   a (7Z)-tetradec-7-enoyl-[acp] + a malonyl-[acp] + H+ → a (9Z)-3-oxohexadec-9-enoyl-[acp] + a soluble [acyl-carrier protein] + CO2  (cytosol)
   Genes: (EsuBft213_6) or (EsuBft286_14) or (EsuBft304_11) or (EsuBft304_11 and EsuBft286_14)

6. RXN-10659
   a (9Z)-3-oxohexadec-9-enoyl-[acp] + NADPH + H+ → a (3R,9Z)-3-hydroxyhexadec-9-enoyl-[acp] + NADP+  (cytosol)
   Genes: (EsuBft1193_8) or (EsuBft448_12) or (EsuBft363_13) or (EsuBft295_12) or (EsuBft37_39) or (EsuBft295_11 and EsuBft295_12) or (EsuBft2361_3) or (EsuBft359_6) or (EsuBft1572_7 and EsuBft295_11 and EsuBft295_12 and EsuBft1572_9) or (EsuBft363_13 and EsuBft2361_3)

7. RXN-10660
   a (3R,9Z)-3-hydroxyhexadec-9-enoyl-[acp] → a (2E,9Z)-hexadeca-2,9-dienoyl-[acp] + H2O  (cytosol)
   Genes: EsuBft501_10

8. RXN-10661
   NADH + a (2E,9Z)-hexadeca-2,9-dienoyl-[acp] + H+ → a palmitoleoyl-[acp] + NAD+  (cytosol)
   Genes: (EsuBft414_17) or (EsuBft343_18)

9. RXN-9550
   a palmitoleoyl-[acp] + H2O → palmitoleate + a soluble [acyl-carrier protein] + H+  (cytosol)
   Genes: (EsuBft204_22) or (EsuBft2711_2) or (EsuBft53_37) or (EsuBft53_37 and EsuBft204_22)

Genes: EsuBft286_14, EsuBft304_11, EsuBft213_6, EsuBft37_39, EsuBft363_13, EsuBft295_11, EsuBft295_12, EsuBft1193_8, EsuBft448_12, EsuBft2361_3, EsuBft359_6, EsuBft1572_7, EsuBft1572_9, EsuBft501_10, EsuBft414_17, EsuBft343_18, EsuBft204_22, EsuBft2711_2, EsuBft53_37